Organism: Candida viswanathii. Proteins placed by automatic annotation (unreviewed entries).

Member: glutamate synthase (NADH) (EC 1.4.1.14). Genes: GLT1_0 (Cantr_05493, A0A367XQU7), GLT1_1 (Cantr_08152, A0A367Y4D4)
  2 L-glutamate + NAD(+) = L-glutamine + 2-oxoglutarate + NADH + H(+) [RHEA:13753]

Pathway: nitrogen metabolism (energy metabolism) in Candida viswanathii.
